Organism: Kordia SMS9, genome GCF_003352465.1 (Bacteroidota); 17 of 23 orthologous groups of one pathway present.

- AroGA, 3-deoxy-D-arabino-heptulosonate 7-phosphate (DAHP) synthase (COG2876; EC 2.5.1.54): KORDIASMS9_RS01230 (WP_114901096.1, 360 aa)
  D-erythrose 4-phosphate + phosphoenolpyruvate + H2O = 7-phospho-2-dehydro-3-deoxy-D-arabino-heptonate + phosphate
- AroB, 3-dehydroquinate synthetase (COG0337; EC 4.2.3.4): KORDIASMS9_RS16775 (WP_114903943.1, 355 aa)
  7-phospho-2-dehydro-3-deoxy-D-arabino-heptonate = 3-dehydroquinate + phosphate
- AroQ, 3-dehydroquinate dehydratase (COG0757; EC 4.2.1.10): KORDIASMS9_RS21060 (WP_114904754.1, 138 aa)
  3-dehydroquinate = 3-dehydroshikimate + H2O
- AroE, Shikimate 5-dehydrogenase (COG0169; EC 1.1.1.25): KORDIASMS9_RS12455 (WP_114903151.1, 253 aa)
  shikimate + NADP(+) = 3-dehydroshikimate + NADPH + H(+)
- AroK, Shikimate kinase (COG0703; EC 2.7.1.71): KORDIASMS9_RS15060 (WP_114903637.1, 179 aa)
  shikimate + ATP = 3-phosphoshikimate + ADP + H(+)
- AroA, 5-enolpyruvylshikimate-3-phosphate synthase (COG0128; EC 2.5.1.19): KORDIASMS9_RS01190 (WP_114901088.1, 409 aa)
  3-phosphoshikimate + phosphoenolpyruvate = 5-O-(1-carboxyvinyl)-3-phosphoshikimate + phosphate
- AroC, Chorismate synthase (COG0082; EC 4.2.3.5): KORDIASMS9_RS16670 (WP_114903925.1, 354 aa)
  5-O-(1-carboxyvinyl)-3-phosphoshikimate = chorismate + phosphate
- PheA, Chorismate mutase (COG1605; EC 5.4.99.5): KORDIASMS9_RS01230 (WP_114901096.1, 360 aa)
  chorismate = prephenate
- PheA2, Prephenate dehydratase (COG0077; EC 4.2.1.51): KORDIASMS9_RS01250 (WP_114901100.1, 276 aa)
  prephenate + H(+) = 3-phenylpyruvate + CO2 + H2O
- TyrA, Prephenate dehydrogenase (COG0287; EC 1.3.1.12): KORDIASMS9_RS01235 (WP_114901097.1, 282 aa)
  prephenate + NAD(+) = 3-(4-hydroxyphenyl)pyruvate + CO2 + NADH
- TrpE, Anthranilate/para-aminobenzoate synthases component I (COG0147): KORDIASMS9_RS11330 (WP_114902952.1, 464 aa), KORDIASMS9_RS18450 (WP_240321081.1, 436 aa)
- PabA, Anthranilate/para-aminobenzoate synthase component II (glutamine amidotransferase) (COG0512): KORDIASMS9_RS11325 (WP_114902951.1, 188 aa)
- TrpD, Anthranilate phosphoribosyltransferase glycosyltransferase domain (COG0547; EC 2.4.2.18): KORDIASMS9_RS11320 (WP_114902950.1, 330 aa)
  N-(5-phospho-beta-D-ribosyl)anthranilate + diphosphate = 5-phospho-alpha-D-ribose 1-diphosphate + anthranilate
- TrpF, Phosphoribosylanthranilate isomerase (COG0135; EC 5.3.1.24): KORDIASMS9_RS11310 (WP_240321178.1, 207 aa)
  N-(5-phospho-beta-D-ribosyl)anthranilate = 1-(2-carboxyphenylamino)-1-deoxy-D-ribulose 5-phosphate
- TrpC, Indole-3-glycerol phosphate synthase (COG0134; EC 4.1.1.48): KORDIASMS9_RS11315 (WP_114902949.1, 261 aa)
  1-(2-carboxyphenylamino)-1-deoxy-D-ribulose 5-phosphate + H(+) = (1S,2R)-1-C-(indol-3-yl)glycerol 3-phosphate + CO2 + H2O
- TrpA, Tryptophan synthase alpha chain (COG0159; EC 4.2.1.20): KORDIASMS9_RS11295 (WP_114902946.1, 255 aa)
  (1S,2R)-1-C-(indol-3-yl)glycerol 3-phosphate + L-serine = D-glyceraldehyde 3-phosphate + L-tryptophan + H2O
- TrpB, Tryptophan synthase beta chain (COG0133; EC 4.2.1.20): KORDIASMS9_RS11305 (WP_114902947.1, 395 aa)
  (1S,2R)-1-C-(indol-3-yl)glycerol 3-phosphate + L-serine = D-glyceraldehyde 3-phosphate + L-tryptophan + H2O
Not found in this genome: AroG1 (COG0722), AroG2 (COG3200), AroD (COG0710), AroK2 (COG1685), AroH (COG4401), TrpB2 (COG1350)

Pathway or system: Aromatic amino acid biosynthesis.
